1944636.3 (emmamglass/ProbioticsAndWomensHealth): Vitamin B6 metabolism
Organism: Parabacteroides provencensis
14 reactions and 11 genes.
The model file names no subsystems; reactions are grouped by the subsystem or pathway that their identifiers have in BiGG, VMH, KEGG or MetaCyc, so a group may be only a fragment of its pathway.
Gene identifiers with a prefix, such as pdi:BDI_2825, appear to be sequence matches in KEGG and can belong to other species.

1. 4-phospho-D-erythronate:NAD+ 2-oxidoreductase, EC 1.1.1.290
   4-Phosphoerythronate + NAD <=> 2-Oxo-3-hydroxy-4-phosphobutanoate + NADH + H+  (cytosol)
   Genes: pdi:BDI_2825

2. O-Phospho-4-hydroxy-L-threonine:2-oxoglutarate aminotransferase, EC 2.6.1.52
   4-(Phosphonooxy)-threonine + 2-Oxoglutarate <=> L-Glutamate + 2-Oxo-3-hydroxy-4-phosphobutanoate  (cytosol)
   Genes: pdi:BDI_0505

3. NAD-dependent threonine 4-phosphate dehydrogenase, EC 1.1.1.262
   4-(Phosphonooxy)-threonine + NAD <=> 2-Amino-3-oxo-4-phosphonooxybutyrate + NADH + H+  (cytosol)
   Genes: pdi:BDI_0187

4. rxn05116
   H+ + 2-Amino-3-oxo-4-phosphonooxybutyrate => CO2 + 3-Amino-2-oxopropyl phosphate  (cytosol)
   Genes: pdi:BDI_0187

5. pyridoxine 5'-phosphate synthase, EC 2.6.99.2
   3-Amino-2-oxopropyl phosphate + 1-deoxy-D-xylulose5-phosphate => Pyridoxine phosphate + 2 H2O + Phosphate + H+  (cytosol)
   Genes: pdi:BDI_1545 or tav:G4V39_10210

6. 1.4.3.5 (Plastidal)
   O2 + Pyridoxine phosphate => Pyridoxal phosphate + H2O2  (cytosol)
   Genes: bcel:BcellWH2_00518 or elim:B2M23_17340 or metz:METMT2_0748

7. Rxnbwi-11.D, EC 2.7.1.35
   ATP + Pyridoxal <=> ADP + Pyridoxal phosphate + H+  (cytosol)
   Genes: pdi:BDI_1722

8. 2.7.1.35 (Plastidal), EC 2.7.1.-
   ATP + Pyridoxol <=> ADP + H+ + Pyridoxine phosphate  (cytosol)
   Genes: pdi:BDI_1722

9. PYRIDOXINE-4-DEHYDROGENASE-RXN, EC 1.1.1.65
   Pyridoxol + NADP <=> Pyridoxal + NADPH + H+  (cytosol)
   Genes: bur:Bcep18194_B2855

10. Pyridoxine:oxygen oxidoreductase (deaminating), EC 1.1.3.12, 1.4.3.5
   O2 + Pyridoxol => H2O2 + Pyridoxal  (cytosol)
   Genes: bcel:BcellWH2_00518 or elim:B2M23_17340 or metz:METMT2_0748

11. Pyridoxamine:oxygen oxidoreductase (deaminating), EC 1.4.3.5
   PM + H2O + O2 => NH3 + H2O2 + Pyridoxal  (cytosol)
   Genes: bcel:BcellWH2_00518 or elim:B2M23_17340 or metz:METMT2_0748

12. 2.7.1.35 (Plastidal)
   ATP + PM <=> ADP + H+ + Pyridoxamine phosphate  (cytosol)
   Genes: pdi:BDI_1722

13. 1.4.3.5 (Plastidal)
   Pyridoxamine phosphate + H2O + O2 => NH3 + Pyridoxal phosphate + H2O2  (cytosol)
   Genes: bcel:BcellWH2_00518 or elim:B2M23_17340 or metz:METMT2_0748

14. O-Phospho-4-hydroxy-L-threonine phospho-lyase (adding water), EC 4.2.3.1
   H2O + 4-(Phosphonooxy)-threonine => 4-Hydroxy-L-threonine + Phosphate  (cytosol)
   Genes: pdi:BDI_0259